EMBL GEMs Paenisporosarcina quisquiliarum SK 55: Nucleotide Metabolism
Organism: Paenisporosarcina quisquiliarum SK 55
5 reactions and 4 genes.
The model file names no subsystems; reactions are grouped by the subsystem or pathway that their identifiers have in BiGG, VMH, KEGG or MetaCyc, so a group may be only a fragment of its pathway.

reaction | equation | compartment | EC | gene rule | PMID
Adenylate kinase (Inorganic triphosphate) | AMP + Inorganic triphosphate ⇌ ADP + Diphosphate | cytosol | 2.7.4.3 | WP_090567876.1 | -
CMP deaminase | CMP + H+ + H2O → Ammonium + UMP | cytosol | 3.5.4.12 | WP_090563870.1 | -
CTP synthase  NH3 | ATP + Ammonium + UTP → ADP + CTP + 2 H+ + Phosphate | cytosol | 6.3.4.2 | WP_090565671.1 | -
Nicotinamide adenine dinucleotide phosphate cyclase | NADP+ → NMN + 3',5'-cyclic adenosine monophosphate-2'-phosphate | cytosol | - | WP_090561659.1 | -
3',5'-cyclic adenylate-2'-phosphate 2'-phosphatase | H2O + 3',5'-cyclic adenosine monophosphate-2'-phosphate → CAMP + H+ + Phosphate | cytosol | - | - | -

Genes: WP_090567876.1, WP_090563870.1, WP_090565671.1, WP_090561659.1